Organism: Brachypodium distachyon
Source: MapMan bin assignment (PLAZA 5.0)

Genes assigned to this bin (2):
- LOC100838405 (importin beta-like SAD2)
- LOC100843521 (importin beta-like SAD2)

MapMan bin: Protein translocation > nucleus > nucleocytoplasmic transport > cargo receptor activities > import karyopherin (SAD2/EMA1)
Identifier: 23.5.1.2.8
Parent bin: Protein translocation > nucleus > nucleocytoplasmic transport > cargo receptor activities
